Organism: Marnyiella aurantia CX-624, genome GCF_014041915.1 (Bacteroidota); 7 of 9 orthologous groups of one pathway present.

- SecA, Preprotein translocase subunit SecA (COG0653): H1R16_RS07205 (WP_181887247.1, 1023 aa)
- SecE, Preprotein translocase subunit SecE (COG0690): H1R16_RS05760 (WP_181887973.1, 67 aa)
- SecG, Protein translocase subunit SecG (COG1314): H1R16_RS09830 (WP_181886711.1, 112 aa)
- SecY, Preprotein translocase subunit SecY (COG0201): H1R16_RS09085 (WP_181886903.1, 460 aa)
- Srp, Signal recognition particle GTPase Srp/Ffh (COG0541): H1R16_RS00920 (WP_182035769.1, 455 aa)
- FtsY, Signal recognition particle GTPase FtsY (COG0552): H1R16_RS04820 (WP_181887675.1, 317 aa)
- YidC, Membrane protein insertase Oxa1/YidC/SpoIIIJ (COG0706): H1R16_RS05360 (WP_181887777.1, 598 aa)
Not found in this genome: SecB (COG1952), Oxa1 (COG1422)

Pathway or system: Sec pathway.
